EMBL GEMs Marinobacter lutaoensis T5054: Fatty Acid Metabolism
Organism: Marinobacter lutaoensis T5054
3 reactions and 3 genes.
The model file names no subsystems; reactions are grouped by the subsystem or pathway that their identifiers have in BiGG, VMH, KEGG or MetaCyc, so a group may be only a fragment of its pathway.

1. Palmitoyl CoA desaturase  n C160CoA   n C161CoA, EC 1.14.19.1
   H+ + Nicotinamide adenine dinucleotide phosphate - reduced + O2 + Palmitoyl-CoA (n-C16:0CoA) -> 2 H2O + Hexadecenoyl-CoA (n-C16:1CoA) + Nicotinamide adenine dinucleotide phosphate  (cytosol)
   Genes: WP_076724612.1

2. Fatty acid synthase  n C140, EC 2.3.1.85
   Dodecanoate (n-C12:0) + 3 H+ + Malonyl-CoA + 2 Nicotinamide adenine dinucleotide phosphate - reduced -> CO2 + Coenzyme A + H2O + 2 Nicotinamide adenine dinucleotide phosphate + Tetradecanoate (n-C14:0)  (cytosol)
   Genes: WP_076724124.1

3. Malonyl-CoA Decarboxylase cytoplasmic, EC 4.1.1.9
   H+ + Malonyl-CoA -> Acetyl-CoA + CO2  (cytosol)
   Genes: WP_076725233.1

Genes: WP_076724612.1, WP_076724124.1, WP_076725233.1